MapMan bin: Protein biosynthesis > ribosome biogenesis > small ribosomal subunit (SSU) > SSU processome > pre-40S ribosomal subunit nuclear assembly > MPP10 module
Species: Erigeron canadensis
Database: MapMan bin assignment (PLAZA 5.0)
Identifier: 17.1.3.2.1.1
Parent bin: Protein biosynthesis > ribosome biogenesis > small ribosomal subunit (SSU) > SSU processome > pre-40S ribosomal subunit nuclear assembly
Child terms with annotated genes: Protein biosynthesis > ribosome biogenesis > small ribosomal subunit (SSU) > SSU processome > pre-40S ribosomal subunit nuclear assembly > MPP10 module > assembly factor (Imp3) (2); Protein biosynthesis > ribosome biogenesis > small ribosomal subunit (SSU) > SSU processome > pre-40S ribosomal subunit nuclear assembly > MPP10 module > assembly factor (Imp4) (1); Protein biosynthesis > ribosome biogenesis > small ribosomal subunit (SSU) > SSU processome > pre-40S ribosomal subunit nuclear assembly > MPP10 module > assembly factor (Mpp10) (1)

Protein biosynthesis > ribosome biogenesis > small ribosomal subunit (SSU) > SSU processome > pre-40S ribosomal subunit nuclear assembly > MPP10 module > assembly factor (Imp3) (2):
- ECA246G0747
- ECA285G0012

Protein biosynthesis > ribosome biogenesis > small ribosomal subunit (SSU) > SSU processome > pre-40S ribosomal subunit nuclear assembly > MPP10 module > assembly factor (Imp4) (1):
ECA233G2007

Protein biosynthesis > ribosome biogenesis > small ribosomal subunit (SSU) > SSU processome > pre-40S ribosomal subunit nuclear assembly > MPP10 module > assembly factor (Mpp10) (1):
ECA232G2493
